Inorganic Ion Transport and Metabolism in Andreesenia angusta DSM 1989
Subsystem of EMBL GEMs Andreesenia angusta DSM 1989, a genome-scale metabolic model of Andreesenia angusta DSM 1989. It holds 15 reactions and 11 genes.
The model file names no subsystems; reactions are grouped by the subsystem or pathway that their identifiers have in BiGG, VMH, KEGG or MetaCyc, so a group may be only a fragment of its pathway.

1. Calcium / sodium antiporter (1:1) (CAt6pp)
   Calcium [cytosol] + Sodium [periplasm] ⇌ Sodium [cytosol] + Calcium [periplasm]
   Genes: WP_071063161.1

2. Cadmium (+2) transport in via permease (no H+) (CD2tpp)
   Cadmium [periplasm] → Cadmium [cytosol]
   Genes: WP_071063343.1

3. Chloride transport out via proton antiport (2:1) (periplasm) (CLt3_2pp)
   H+ [cytosol] + 2 Chloride [periplasm] → 2 Chloride [cytosol] + H+ [periplasm]
   Genes: WP_071061686.1

4. Cobalt transport in via permease (no H+) (COBALT2tpp)
   Co2+ [periplasm] → Co2+ [cytosol]
   Genes: WP_071063343.1

5. Copper transport in via permease (no H+) (CU2tpp)
   Cu2+ [periplasm] → Cu2+ [cytosol]
   Genes: WP_071063343.1

6. Iron (II) transport via ABC system (periplasm) (FE2abcpp)
   ATP [cytosol] + H2O [cytosol] + Fe2+ [periplasm] → ADP [cytosol] + Fe2+ [cytosol] + H+ [cytosol] + Phosphate [cytosol]
   Genes: WP_071062444.1

7. Iron (+2) transport in via permease (no H+) (FE2tpp)
   Fe2+ [periplasm] → Fe2+ [cytosol]
   Genes: WP_071063343.1

8. Iron (III) transport via ABC system (periplasm to cytoplasm) (FE3abcpp), EC 3.6.3.30
   ATP [cytosol] + H2O [cytosol] + Fe3+ [periplasm] → ADP [cytosol] + Fe3+ [cytosol] + H+ [cytosol] + Phosphate [cytosol]
   Genes: WP_071063538.1 and WP_084655842.1 and WP_097678067.1

9. Magnesium (Mg+2) ABC transporter (ubtake, periplasm) (MG2uabcpp), EC 3.6.3.2
   ATP [cytosol] + H2O [cytosol] + Magnesium [periplasm] → ADP [cytosol] + H+ [cytosol] + Magnesium [cytosol] + Phosphate [cytosol]
   Genes: WP_071061509.1 or WP_071062931.1

10. Manganese transport in via permease (no H+) (MN2tpp)
   Mn2+ [periplasm] → Mn2+ [cytosol]
   Genes: WP_071063343.1

11. Ammonia reversible transport (periplasm) (NH4tpp)
   Ammonium [periplasm] ⇌ Ammonium [cytosol]
   Genes: none (spontaneous)

12. Phosphate reversible transport via symport (periplasm) (PIt2rpp)
   H+ [periplasm] + Phosphate [periplasm] ⇌ H+ [cytosol] + Phosphate [cytosol]
   Genes: WP_071060657.1

13. Sulfate transport via ABC system (periplasm) (SULabcpp), EC 3.6.3.25
   ATP [cytosol] + H2O [cytosol] + Sulfate [periplasm] → ADP [cytosol] + H+ [cytosol] + Phosphate [cytosol] + Sulfate [cytosol]

14. Zinc (Zn+2) ABC transporter, efflux (periplasm) (ZN2abcpp), EC 3.6.3.5
   ATP [cytosol] + H2O [cytosol] + Zinc [cytosol] → ADP [cytosol] + H+ [cytosol] + Phosphate [cytosol] + Zinc [periplasm]
   Genes: WP_097678074.1

15. Zinc transport in via permease (no H+) (ZN2tpp)
   Zinc [periplasm] → Zinc [cytosol]
   Genes: WP_071063343.1

Genes: WP_071063161.1, WP_071063343.1, WP_071061686.1, WP_071062444.1, WP_071063538.1, WP_084655842.1, WP_097678067.1, WP_071061509.1, WP_071062931.1, WP_071060657.1, WP_097678074.1